Sedoheptulose Bisphosphate Bypass (SMP0486749)

Organism: Bacteroides oleiciplenus YIT 12058
Category: Metabolite Pathway / Metabolic
Propagated by homology from SMP0002110

Summary:
Sedoheptulose bisphospate bypass pathway demonstrates a series of reaction that form D-Erythrose 4-phosphate for pentose phosphate pathway and glycerone phosphate for glycolysis and pyruvate dehydrogenase pathway. D-Sedoheptulose 7-phosphate is obtained from pentose phosphate pathway, which later converted to sedoheptulose 1,7-bisphosphate via 6-phosphofructokinase-1. Fructose-bisphosphate aldolase class 2 catalyzes sedoheptulose 1,7-bisphosphate to form D-Erythrose 4-phosphate and pyruvate dehydrogenase.

Proteins:
Pyruvate dehydrogenase

Genes in the diagram:
pfkA, rbsK, HMPREF9447_01387

Compounds and other labels in the diagram:
Adenosine diphosphate; Adenosine triphosphate; D-Erythrose 4-phosphate; D-Sedoheptulose 7-phosphate; Glycerone phosphate; Hydrogen Ion; Phosphate; Sedoheptulose 1,7-bisphosphate